Clusters of the STRING functional association network
Organism: Callithrix jacchus

Steroid biosynthesis, and 3-beta hydroxysteroid dehydrogenase/isomerase: TM7SF2, HSD17B7, LBR, SIGMAR1, MSMO1, DHCR7, SQLE, CYP51A1, DHCR24, RGS22, FAXDC2, ERG28, FDFT1, NSDHL, SC5D, LOC100389654, SDR42E1, ENSCJAP00000070784, CYP7B1, ENSCJAP00000078413
Steroid biosynthesis: TM7SF2, HSD17B7, LBR, SIGMAR1, MSMO1, DHCR7, SQLE, CYP51A1, DHCR24, FAXDC2, ERG28, FDFT1, NSDHL, SC5D, ENSCJAP00000070784
Steroid biosynthesis: HSD17B7, MSMO1, SQLE, FDFT1, NSDHL
Sterol 14-demethylase activity, and delta14-sterol reductase activity: TM7SF2, LBR, SIGMAR1, CYP51A1, ERG28, ENSCJAP00000070784
Eukaryotic translation elongation factor 1 complex, and Glutathione S-transferase, C-terminal domain: F7GKK0_CALJA, EEF1B2, EEF1G, EEF1D, EEF1A1, F7IGD4_CALJA, F7HA27_CALJA, VARS1, F7HYT0_CALJA, ENSCJAP00000054716, ENSCJAP00000056330, ENSCJAP00000056585, ENSCJAP00000058215, ENSCJAP00000060363, ENSCJAP00000060546, EEF1A2, ENSCJAP00000076652, ENSCJAP00000076788
Sterol catabolic process, and C-4 methylsterol oxidase activity: CYP46A1, CYP27A1, CH25H, LIPA, CYP7A1
Mixed, incl. Miscellaneous substrates, and cytochrome-b5 reductase activity, acting on NAD(P)H: POR, CYP2F1, CYP2W1, CYP4V2, CYP11B1, FDXR, CYP11A1, ENSCJAP00000070024, ENSCJAP00000070799, CYB5R3, ENSCJAP00000072215, CYB5RL, HLX, LOC100392617, CYP4F12, LOC100403393, CYP4F22
cytochrome-b5 reductase activity, acting on NAD(P)H, and Nitric-oxide synthase complex: POR, CYP4V2, CYB5RL, CYP4F12, LOC100403393
Eukaryotic translation elongation factor 1 complex, and Glutathione S-transferase, C-terminal domain: EEF1B2, EEF1G, EEF1A1, F7IGD4_CALJA, F7HA27_CALJA, VARS1, ENSCJAP00000054716, ENSCJAP00000058215, ENSCJAP00000060363, ENSCJAP00000060546, EEF1A2, ENSCJAP00000076652, ENSCJAP00000076788
Electron transport from NADPH to Ferredoxin, and Oxidoreductase activity, acting on paired donors, with incorporation or reduction of molecular oxygen, reduced iron-sulfur protein as one donor, and incorporation of one atom of oxygen: CYP11B1, FDXR, CYP11A1, ENSCJAP00000070024, ENSCJAP00000070799, ENSCJAP00000072215
Eukaryotic translation elongation factor 1 complex, and Regulation of D-erythro-sphingosine kinase activity: EEF1B2, EEF1G, EEF1A1, VARS1, ENSCJAP00000054716, EEF1A2
Steroid hormone biosynthesis: DHRS11, CYP19A1, CYP8B1, CYP21A2, CYP2D19, HSD3B7, SRD5A2, CYP26B1, CYP2E1, SRD5A1, CYP26C1, HSD17B3, LOC100391186, HSD17B6, H9KWW2_CALJA, AKR1D1, SULT1E1, CYP2C76, HSD11B2, HSD17B2, HSD11B1L, CYP1A2, CYP17A1, UGT2A3, CYP2S1, AKR1C4, AKR1C1, F7IR25_CALJA, HSD17B1, F7GAU9_CALJA, CYP3A21, HSD3B1, SRD5A3, CYP2A13, LOC100414245
Steroid hormone biosynthesis: DHRS11, CYP19A1, CYP2D19, SRD5A2, CYP26B1, CYP2E1, SRD5A1, CYP26C1, HSD17B3, LOC100391186, HSD17B6, H9KWW2_CALJA, SULT1E1, CYP2C76, HSD17B2, CYP1A2, CYP17A1, UGT2A3, CYP2S1, AKR1C1, F7IR25_CALJA, HSD17B1, CYP3A21, HSD3B1, SRD5A3, CYP2A13, LOC100414245
Steroid hormone biosynthesis: DHRS11, CYP19A1, SRD5A2, SRD5A1, HSD17B3, HSD17B6, H9KWW2_CALJA, SULT1E1, HSD17B2, CYP17A1, F7IR25_CALJA, HSD17B1, HSD3B1, SRD5A3
Androgen biosynthetic process, and Cholesterol dehydrogenase activity: CYP19A1, SRD5A2, SRD5A1, HSD17B3, CYP17A1, HSD3B1, SRD5A3
Xenobiotics, and Cellular glucuronidation: CYP2D19, CYP26B1, CYP2E1, CYP26C1, LOC100391186, CYP2C76, CYP1A2, UGT2A3, CYP2S1, AKR1C1, CYP3A21, CYP2A13, LOC100414245
Biosynthesis of maresin-like SPMs, and thromboxane-A synthase activity: CYP2E1, LOC100391186, CYP1A2, CYP2S1, CYP3A21
Cellular glucuronidation, and Cytochrome P450, E-class, group I, CYP2A-like: CYP2D19, UGT2A3, AKR1C1, CYP2A13, LOC100414245
Ketosteroid monooxygenase activity, and Sterols are 12-hydroxylated by CYP8B1: CYP8B1, HSD3B7, AKR1D1, AKR1C4, F7GAU9_CALJA
Protein carboxylation, and Omega-hydroxylase P450 pathway: CYP4A11, CYP2C8, VKORC1, CYP4F2, ENSCJAP00000074740, CYP2C8-2
Microbody membrane, and Peroxisomal lipid metabolism: SLC27A5, PEX2, TMEM135, PEX10, USP9X, PEX6, PEX5, MPV17L, PEX19, ACBD6, PEX13, NMT2, PHYH, FAR1, GMEB2, PEX11A, ACBD4, PXMP2, PEX1, MPV17L2, PEX12, CLDN15, ACOT8, PEX26, ABCD2, NUDT19, PHYHD1, FAM185A, AGPS, SCP2, SLC25A17, PEX3, NUDT7, PEX5L, PXMP4, PEX11B, SLC16A4, SYT7, PEX7, SLC25A36, EFCC1, PEX11G, ENSCJAP00000070056, ZFAND4, ACOX3, BAAT, DBI, GDAP1, ABCD3, GNPAT, TYSND1, ENSCJAP00000076698, PEX16, PEX14, HSDL2
Microbody membrane, and Peroxisomal lipid metabolism: SLC27A5, PEX2, TMEM135, PEX10, USP9X, PEX6, PEX5, MPV17L, PEX19, PEX13, PHYH, FAR1, PEX11A, ACBD4, PXMP2, PEX1, MPV17L2, PEX12, CLDN15, ACOT8, PEX26, ABCD2, NUDT19, PHYHD1, FAM185A, AGPS, SCP2, SLC25A17, PEX3, NUDT7, PEX5L, PXMP4, PEX11B, SLC16A4, SYT7, PEX7, SLC25A36, PEX11G, ENSCJAP00000070056, ZFAND4, ACOX3, BAAT, GDAP1, ABCD3, GNPAT, ENSCJAP00000076698, PEX16, PEX14, HSDL2
Peroxisomal membrane transport, and Class I peroxisomal membrane protein import: PEX2, PEX10, USP9X, PEX6, PEX5, MPV17L, PEX19, PEX13, PHYH, FAR1, PEX11A, ACBD4, PXMP2, PEX1, MPV17L2, PEX12, CLDN15, PEX26, ABCD2, PHYHD1, FAM185A, AGPS, SCP2, SLC25A17, PEX3, PEX5L, PEX11B, SLC16A4, PEX7, PEX11G, ZFAND4, ACOX3, GDAP1, ABCD3, GNPAT, PEX16, PEX14, HSDL2
Protein import into peroxisome matrix, and Phytanoyl-CoA dioxygenase-like: PEX2, PEX10, USP9X, PEX6, PEX5, PEX13, PHYH, FAR1, PEX1, PEX12, PEX26, PHYHD1, FAM185A, AGPS, SCP2, PEX5L, PEX7, ZFAND4, ACOX3, GNPAT, PEX14, HSDL2
Protein import into peroxisome matrix, and SCP2 sterol-binding domain: PEX2, PEX10, PEX6, PEX5, PEX13, PHYH, PEX1, PEX12, FAM185A, SCP2, PEX5L, PEX7, ZFAND4, ACOX3, PEX14, HSDL2
Protein import into peroxisome matrix: PEX2, PEX10, PEX5, PEX13, PEX12, FAM185A, SCP2, PEX5L, PEX7, PEX14, HSDL2
Pex, N-terminal, and Progesterone biosynthetic process: PEX2, PEX10, PEX5, PEX12, SCP2
Class I peroxisomal membrane protein import, and Regulation of peroxisome size: PEX19, PEX11A, ACBD4, PXMP2, CLDN15, ABCD2, SLC25A17, PEX3, PEX11B, SLC16A4, PEX11G, GDAP1, ABCD3, PEX16
Regulation of peroxisome size, and Protein import into peroxisome membrane: PEX19, PEX11A, PEX3, PEX11B, PEX11G, ABCD3, PEX16
Coenzyme A catabolic process, and Male sterility protein: TMEM135, NUDT19, NUDT7, PXMP4, ENSCJAP00000076698
Mixed, incl. Aromatic amino acid family metabolic process, and Histidine catabolism: DHDH, HAL, AMDHD1, ZXDB, NKX6-1, PCBD2, IDO1, IDO2, UROC1, TPH1, KYAT3, HGD, ALDH7A1, ACMSD, AKR1B1, AKR1B10, TTC36, HNF1A, PAH, HAAO, FAHD1, HNF1B, GSTZ1, HPD, KMO, HNF4A, FAHD2A, AFMID, CCBL1, KYNU, UPB1, PTS, PCBD2-2, SPR, ENSCJAP00000066324, ENSCJAP00000067827, GCH1, TDO2, QDPR, PDX1, CBR1, PCBD1, ENSCJAP00000075218, AADAT, FAH, TPH2, ZXDC
Mixed, incl. Aromatic amino acid family metabolic process, and Histidine catabolism: DHDH, HAL, AMDHD1, ZXDB, PCBD2, IDO1, IDO2, UROC1, TPH1, KYAT3, HGD, ALDH7A1, ACMSD, AKR1B1, AKR1B10, TTC36, PAH, HAAO, FAHD1, GSTZ1, HPD, KMO, FAHD2A, AFMID, CCBL1, KYNU, UPB1, PTS, SPR, ENSCJAP00000066324, ENSCJAP00000067827, GCH1, TDO2, QDPR, CBR1, PCBD1, ENSCJAP00000075218, AADAT, FAH, TPH2, ZXDC
Aromatic amino acid family metabolic process, and Tetrahydrobiopterin (BH4) synthesis, recycling, salvage and regulation: DHDH, PCBD2, IDO1, IDO2, TPH1, KYAT3, HGD, ALDH7A1, ACMSD, AKR1B1, AKR1B10, TTC36, PAH, HAAO, FAHD1, GSTZ1, HPD, KMO, FAHD2A, AFMID, CCBL1, KYNU, UPB1, PTS, SPR, ENSCJAP00000066324, ENSCJAP00000067827, GCH1, TDO2, QDPR, CBR1, PCBD1, ENSCJAP00000075218, AADAT, FAH, TPH2
Aromatic amino acid family catabolic process, and Kynurenine aminotransferase activity: IDO1, IDO2, KYAT3, HGD, ALDH7A1, ACMSD, TTC36, HAAO, FAHD1, GSTZ1, HPD, KMO, FAHD2A, AFMID, CCBL1, KYNU, UPB1, ENSCJAP00000067827, TDO2, AADAT, FAH
Tryptophan catabolic process: IDO1, IDO2, ACMSD, HAAO, KMO, AFMID, KYNU, TDO2
Tyrosine catabolism, and Fumarylacetoacetase-like, C-terminal: HGD, ALDH7A1, TTC36, FAHD1, GSTZ1, HPD, FAHD2A, UPB1, ENSCJAP00000067827, FAH
Tyrosine catabolism: HGD, FAHD1, GSTZ1, HPD, FAH
Folate biosynthesis: DHDH, PCBD2, TPH1, AKR1B1, AKR1B10, PAH, PTS, SPR, QDPR, CBR1, PCBD1, TPH2
Folate biosynthesis: DHDH, AKR1B1, AKR1B10, PTS, SPR, CBR1
Oxidoreductase activity, acting on paired donors, with incorporation or reduction of molecular oxygen, reduced pteridine as one donor, and incorporation of one atom of oxygen: PCBD2, TPH1, PAH, QDPR, PCBD1, TPH2
